Nutrient uptake > metal homeostasis > iron > regulation
Digitaria exilis, MapMan bin assignment (PLAZA 5.0)

Identifier: 25.4.2.1
Parent bin: Nutrient uptake > metal homeostasis > iron
Child terms with annotated genes: Nutrient uptake > metal homeostasis > iron > regulation > signal transduction factor (PRI1) (7); Nutrient uptake > metal homeostasis > iron > regulation > iron homeostasis regulator (POPEYE) (4); Nutrient uptake > metal homeostasis > iron > regulation > iron uptake regulator (FIT) (1); Nutrient uptake > metal homeostasis > iron > regulation > bHLH-Ib-class iron/copper homeostasis regulator (2); Nutrient uptake > metal homeostasis > iron > regulation > bHLH-IVa-class iron homeostasis regulator (17)

Nutrient uptake > metal homeostasis > iron > regulation > signal transduction factor (PRI1) (7):
Dexi1A01G0001260 Dexi1B01G0001180 Dexi2A01G0029210 Dexi3A01G0022050 Dexi3B01G0022750 Dexi6A01G0003190 Dexi6B01G0003050

Nutrient uptake > metal homeostasis > iron > regulation > iron homeostasis regulator (POPEYE) (4):
- Dexi2A01G0034030
- Dexi8A01G0014330
- Dexi9A01G0034110
- Dexi9B01G0032890

Nutrient uptake > metal homeostasis > iron > regulation > iron uptake regulator (FIT) (1):
- Dexi7B01G0005160

Nutrient uptake > metal homeostasis > iron > regulation > bHLH-Ib-class iron/copper homeostasis regulator (2):
- Dexi5A01G0039080
- Dexi5B01G0038810

Nutrient uptake > metal homeostasis > iron > regulation > bHLH-IVa-class iron homeostasis regulator (17):
Dexi3A01G0010620, Dexi9A01G0013820, Dexi9B01G0014810, Dexi9B01G0041300, Dexi3B01G0038320, Dexi7B01G0008160, Dexi9B01G0010120, Dexi3A01G0036390, Dexi9B01G0014830, Dexi9A01G0013810, Dexi7A01G0007210, Dexi9A01G0010560, Dexi3B01G0010800, Dexi9B01G0014820, Dexi9A01G0013800, Dexi8B01G0006450, Dexi3B01G0014120
